Cholesterol biosynthesis in Vespula pensylvanica

Class: Steroid biosynthesis. Proteins placed by automatic annotation (unreviewed entries).

Member: diphosphomevalonate decarboxylase (EC 4.1.1.33). Genes: H0235_004913 (A0A834UD62)
  (R)-5-diphosphomevalonate + ATP = isopentenyl diphosphate + ADP + CO2 + phosphate [RHEA:23732]
